Organism: Glycine max
Source: MapMan bin assignment (PLAZA 5.0)

Genes assigned to this bin (1):
- LOC100784718 (protein PUTATIVE RECOMBINATION INITIATION DEFECT 1)

MapMan bin: Cell cycle organisation > mitosis and meiosis > meiotic recombination > meiotic double strand break initiation > accessory protein (PRD1/MEI1)
Identifier: 13.3.5.2.2
Parent bin: Cell cycle organisation > mitosis and meiosis > meiotic recombination > meiotic double strand break initiation
